Glucan Metabolism in Spirosoma radiotolerans DG5A
Subsystem of EMBL GEMs Spirosoma radiotolerans DG5A, a genome-scale metabolic model of Spirosoma radiotolerans DG5A. It holds 5 reactions and 3 genes.
The model file names no subsystems; reactions are grouped by the subsystem or pathway that their identifiers have in BiGG, VMH, KEGG or MetaCyc, so a group may be only a fragment of its pathway.

1. Glucan hydrolysis by beta-1,4- and beta-1,3 glucosidase
   3 H2O + Beta-1,3/1,4-glucan (Barley, n=4, Glc beta1->3,4 Glc) => 4 D-Glucose  (cytosol)
   Genes: WP_046574971.1 or WP_046579654.1

2. Glucan hydrolysis by beta-1,4- and beta-1,3 glucosidase
   5 H2O + Beta-1,3/1,4-glucan (Barley, n=6, Glc beta1->3,4 Glc) => 6 D-Glucose  (cytosol)
   Genes: WP_046574971.1 or WP_046579654.1

3. Glucan hydrolysis by beta-1,4- and beta-1,3 glucosidase
   249 H2O + Beta-1,3/1,4-glucan (Barley, n=1500, Glc beta1->3,4 Glc) => 250 Beta-1,3/1,4-glucan (Barley, n=6, Glc beta1->3,4 Glc)  (extracellular space)
   Genes: WP_046573434.1

4. Glucan hydrolysis by beta-1,4- and beta-1,3 glucosidase
   309 H2O + Beta-1,3/1,4-glucan (Barley, n=1500, Glc beta1->3,4 Glc) => 180 Beta-1,3/1,4-glucan (Barley, n=4, Glc beta1->3,4 Glc) + 130 Beta-1,3/1,4-glucan (Barley, n=6, Glc beta1->3,4 Glc)  (extracellular space)
   Genes: WP_046573434.1

5. Glucan hydrolysis by beta-1,4- and beta-1,3 glucosidase
   374 H2O + Beta-1,3/1,4-glucan (Barley, n=1500, Glc beta1->3,4 Glc) => 375 Beta-1,3/1,4-glucan (Barley, n=4, Glc beta1->3,4 Glc)  (extracellular space)
   Genes: WP_046573434.1